UDP-alpha-D-glucuronate biosynthesis in Candidatus Methanobinarius endosymbioticus

Class: Nucleotide-sugar biosynthesis. Proteins placed by automatic annotation (unreviewed entries).

Sub-pathway: UDP-alpha-D-glucuronate from UDP-alpha-D-glucose
Step 1 of 1: UDP-glucose 6-dehydrogenase (EC 1.1.1.22). Genes: aglM (ALNOE001_14800, A0A366M9R4)
  UDP-alpha-D-glucose + 2 NAD(+) + H2O = UDP-alpha-D-glucuronate + 2 NADH + 3 H(+) [RHEA:23596]
